Organism: Helicobacter pylori G27. Proteins placed by automatic annotation (unreviewed entries).

Sub-pathway: L-tryptophan from chorismate
Step 1 of 5: anthranilate synthase (EC 4.1.3.27). Genes: HPG27_1228 (B5Z8S7)
  chorismate + L-glutamine = anthranilate + pyruvate + L-glutamate + H(+) [RHEA:21732]
Step 4 of 5: indole-3-glycerol-phosphate synthase (EC 4.1.1.48). Genes: HPG27_255 (B5ZA42)
  1-(2-carboxyphenylamino)-1-deoxy-D-ribulose 5-phosphate + H(+) = (1S,2R)-1-C-(indol-3-yl)glycerol 3-phosphate + CO2 + H2O [RHEA:23476]
Step 4 of 5: indole-3-glycerol-phosphate synthase (EC 4.1.1.48); phosphoribosylanthranilate isomerase (EC 5.3.1.24). Genes: trpC (HPG27_1225, B5Z8S4)
  1-(2-carboxyphenylamino)-1-deoxy-D-ribulose 5-phosphate + H(+) = (1S,2R)-1-C-(indol-3-yl)glycerol 3-phosphate + CO2 + H2O [RHEA:23476]
  N-(5-phospho-beta-D-ribosyl)anthranilate = 1-(2-carboxyphenylamino)-1-deoxy-D-ribulose 5-phosphate [RHEA:21540]
Step 5 of 5: tryptophan synthase (EC 4.2.1.20). Genes: trpB (HPG27_1224, B5Z8S3)
  (1S,2R)-1-C-(indol-3-yl)glycerol 3-phosphate + L-serine = D-glyceraldehyde 3-phosphate + L-tryptophan + H2O [RHEA:10532]

Pathway: L-tryptophan biosynthesis (amino-acid biosynthesis) in Helicobacter pylori G27.
